One subsystem of pAo_NRRL_2217 (panAsp-GEM), a genome-scale metabolic model of Aspergillus oryzae: 54 reactions and 16 genes.

- NADH + oxygen + 2 hydrogen -> 2 H2O + NAD(+) in the cytoplasm. Stearoyl-CoA 15-desaturase (EC 1.14.19.-), no gene assigned.
- acetyl-CoA + acyl-carrier protein -> acetyl-[acp] + CoA in the cytoplasm. Acetyl coenzyme A-acyl-carrier-protein transacylase (EC 2.3.1.38), encoded by cluster_243 or cluster_255.
- acetyl-[acp] + malonyl-[acp] -> 3-oxoacyl-[acp] + CO2 + acyl-carrier protein in the cytoplasm. 3-oxoacyl-[acyl-carrier-protein] synthase I (EC 2.3.1.41), encoded by cluster_3521.
- malonyl-CoA + acyl-carrier protein <-> CoA + malonyl-[acp] in the cytoplasm. Malonyl CoA-acyl carrier protein transacylase (EC 2.3.1.-, 2.3.1.39, 2.3.1.85, 2.3.1.86), encoded by cluster_243 or cluster_255 or cluster_6972.
- butyryl-[acp] + malonyl-[acp] -> 3-oxohexanoyl-[acp] + CO2 + acyl-carrier protein in the cytoplasm. 3-oxoacyl-[acyl-carrier-protein] synthase I (EC 2.3.1.41), encoded by cluster_3521.
- 3-oxohexanoyl-[acp] + NADPH <-> 3-hydroxyhexanoyl-[acp] + NADP(+) in the cytoplasm. 3-oxoacyl-[acyl-carrier-protein] reductase (EC 1.1.1.100), encoded by cluster_14776 and cluster_14925 and cluster_11451 and cluster_5502 and cluster_1736 and cluster_2323.
- 3-oxoacyl-[acp] + NADPH <-> 3-hydroxybutyryl-[acp] + NADP(+) in the cytoplasm. 3-oxoacyl-[acyl-carrier-protein] reductase (EC 1.1.1.100), encoded by cluster_14776 and cluster_14925 and cluster_11451 and cluster_5502 and cluster_1736 and cluster_2323.
- trans-but-2-enoyl-[acp] + NADPH <-> butyryl-[acp] + NADP(+) in the cytoplasm. Acetyl coenzyme A-acyl-carrier-protein transacylase (EC 1.3.1.9), encoded by cluster_243 or cluster_255.
- trans-hex-2-enoyl-[acp] + NADPH <-> hexanoyl-[acp] + NADP(+) in the cytoplasm. Acetyl coenzyme A-acyl-carrier-protein transacylase (EC 1.3.1.9), encoded by cluster_243 or cluster_255.
- 3-oxooctanoyl-[acp] + NADPH <-> 3-hydroxyoctanoyl-[acp] + NADP(+) in the cytoplasm. 3-oxoacyl-[acyl-carrier-protein] reductase (EC 1.1.1.100), encoded by cluster_14776 and cluster_14925 and cluster_11451 and cluster_5502 and cluster_1736 and cluster_2323.
- trans-oct-2-enoyl-[acp] + NADPH <-> octanoyl-[acp] + NADP(+) in the cytoplasm. Acetyl coenzyme A-acyl-carrier-protein transacylase (EC 1.3.1.9), encoded by cluster_243 or cluster_255.
- 3-oxodecanoyl-[acp] + NADPH <-> 3-hydroxydecanoyl-[acp] + NADP(+) in the cytoplasm. 3-oxoacyl-[acyl-carrier-protein] reductase (EC 1.1.1.-, 1.1.1.100, 2.3.1.85, 2.3.1.86), encoded by cluster_14776 and cluster_14925 and cluster_11451 and cluster_5502 and cluster_1736 and cluster_2323.
- trans-dec-2-enoyl-[acp] + NADPH <-> decanoyl-[acp] + NADP(+) in the cytoplasm. Acetyl coenzyme A-acyl-carrier-protein transacylase (EC 1.3.1.9), encoded by cluster_243 or cluster_255.
- 3-oxolauroyl-[acp] + NADPH <-> 3-hydroxylauroyl-[acp] + NADP(+) in the cytoplasm. 3-oxoacyl-[acyl-carrier-protein] reductase (EC 1.1.1.100), encoded by cluster_14776 and cluster_14925 and cluster_11451 and cluster_5502 and cluster_1736 and cluster_2323.
- trans-dodec-2-enoyl-[acp] + NADPH <-> lauroyl-[acp] + NADP(+) in the cytoplasm. Acetyl coenzyme A-acyl-carrier-protein transacylase (EC 1.3.1.9), encoded by cluster_243 or cluster_255.
- 3-oxomyristoyl-[acp] + NADPH <-> 3-hydroxymyristoyl-[acp] + NADP(+) in the cytoplasm. 3-oxoacyl-[acyl-carrier-protein] reductase (EC 1.1.1.100), encoded by cluster_14776 and cluster_14925 and cluster_11451 and cluster_5502 and cluster_1736 and cluster_2323.
- trans-tetradec-2-enoyl-[acp] + NADPH <-> myristoyl-[acp] + NADP(+) in the cytoplasm. Acetyl coenzyme A-acyl-carrier-protein transacylase (EC 1.3.1.9), encoded by cluster_243 or cluster_255.
- 3-oxopalmitoyl-[acp] + NADPH <-> 3-hydroxypalmitoyl-[acp] + NADP(+) in the cytoplasm. 3-oxoacyl-[acyl-carrier-protein] reductase (EC 1.1.1.100), encoded by cluster_14776 and cluster_14925 and cluster_11451 and cluster_5502 and cluster_1736 and cluster_2323.
- trans-hexadec-2-enoyl-[acp] + NADPH <-> palmitoyl-[acp] + NADP(+) in the cytoplasm. Acetyl coenzyme A-acyl-carrier-protein transacylase (EC 1.3.1.9), encoded by cluster_243 or cluster_255.
- 3-oxostearoyl-[acp] + NADPH <-> 3-hydroxystearoyl-[acp] + NADP(+) in the cytoplasm. 3-oxoacyl-[acyl-carrier-protein] reductase (EC 1.1.1.100), encoded by cluster_14776 and cluster_14925 and cluster_11451 and cluster_5502 and cluster_1736 and cluster_2323.
- trans-octadec-2-enoyl-[acp] + NADPH <-> stearoyl-[acp] + NADP(+) in the cytoplasm. Acetyl coenzyme A-acyl-carrier-protein transacylase (EC 1.3.1.9), encoded by cluster_243 or cluster_255.
- stearoyl-[acp] + NADH + oxygen -> oleoyl-[acp] + 2 H2O + NAD(+) in the cytoplasm. Stearoyl-CoA 9-desaturase (EC 1.14.19.1), encoded by cluster_306 or cluster_4089 or cluster_7459.
- oleoyl-[acp] + NADH + oxygen -> octadecatrienoyl-[acp] + 2 H2O + NAD(+) in the cytoplasm. Oleate delta-12 desaturase (EC 1.14.19.3), encoded by cluster_4388 or cluster_9010.
- octadecatrienoyl-[acp] + H2O -> linoleate + acyl-carrier protein in the cytoplasm. Acetyl coenzyme A-acyl-carrier-protein transacylase (EC 3.1.2.14), encoded by cluster_243 or cluster_255.
- octadecatrienoyl-[acp] + H2O -> octadecatrienoic acid + acyl-carrier protein in the cytoplasm. Acetyl coenzyme A-acyl-carrier-protein transacylase (EC 3.1.2.14), encoded by cluster_243 or cluster_255.
- oleoyl-[acp] + H2O -> oleic acid + acyl-carrier protein in the cytoplasm. Acetyl coenzyme A-acyl-carrier-protein transacylase (EC 3.1.2.14), encoded by cluster_243 or cluster_255.
- stearoyl-[acp] + H2O -> stearate + acyl-carrier protein in the cytoplasm. Acetyl coenzyme A-acyl-carrier-protein transacylase (EC 3.1.2.14), encoded by cluster_243 or cluster_255.
- 3-hydroxystearoyl-[acp] <-> trans-octadec-2-enoyl-[acp] + H2O in the cytoplasm. Acetyl coenzyme A-acyl-carrier-protein transacylase (EC 4.2.1.61), encoded by cluster_243 or cluster_255.
- palmitoyl-[acp] + malonyl-[acp] -> 3-oxostearoyl-[acp] + CO2 + acyl-carrier protein in the cytoplasm. 3-oxoacyl-[acyl-carrier-protein] synthase I (EC 2.3.1.179, 2.3.1.41), encoded by cluster_3521.
- palmitoyl-[acp] + NADH + oxygen -> hexadecenoyl-[acp] + 2 H2O + NAD(+) in the cytoplasm. Stearoyl-CoA 9-desaturase (EC 1.14.19.1), encoded by cluster_306 or cluster_4089 or cluster_7459.
- hexadecenoyl-[acp] + NADH + oxygen -> hexadecadienoyl-[acp] + 2 H2O + NAD(+) in the cytoplasm. Oleate delta-12 desaturase (EC 1.14.19.3), encoded by cluster_4388 or cluster_9010.
- hexadecadienoyl-[acp] + H2O -> hexadecadienoate + acyl-carrier protein in the cytoplasm. Acetyl coenzyme A-acyl-carrier-protein transacylase (EC 3.1.2.14), encoded by cluster_243 or cluster_255.
- hexadecenoyl-[acp] + H2O -> hexadecenoate + acyl-carrier protein in the cytoplasm. Acetyl coenzyme A-acyl-carrier-protein transacylase (EC 3.1.2.14), encoded by cluster_243 or cluster_255.
- palmitoyl-[acp] + H2O -> palmitate + acyl-carrier protein in the cytoplasm. Acetyl coenzyme A-acyl-carrier-protein transacylase (EC 3.1.2.14), encoded by cluster_243 or cluster_255.
- 3-hydroxypalmitoyl-[acp] <-> trans-hexadec-2-enoyl-[acp] + H2O in the cytoplasm. Acetyl coenzyme A-acyl-carrier-protein transacylase (EC 2.3.1.-, 2.3.1.85, 2.3.1.86, 4.2.1.59, 4.2.1.61), encoded by cluster_243 or cluster_255.
- myristoyl-[acp] + malonyl-[acp] -> 3-oxopalmitoyl-[acp] + CO2 + acyl-carrier protein in the cytoplasm. 3-oxoacyl-[acyl-carrier-protein] synthase I (EC 2.3.1.41), encoded by cluster_3521.
- myristoyl-[acp] + H2O -> myristate + acyl-carrier protein in the cytoplasm. Acetyl coenzyme A-acyl-carrier-protein transacylase (EC 3.1.2.14), encoded by cluster_243 or cluster_255.
- 3-hydroxymyristoyl-[acp] <-> trans-tetradec-2-enoyl-[acp] + H2O in the cytoplasm. Acetyl coenzyme A-acyl-carrier-protein transacylase (EC 2.3.1.-, 2.3.1.85, 2.3.1.86, 4.2.1.59, 4.2.1.61), encoded by cluster_243 or cluster_255.
- lauroyl-[acp] + malonyl-[acp] -> 3-oxomyristoyl-[acp] + CO2 + acyl-carrier protein in the cytoplasm. 3-oxoacyl-[acyl-carrier-protein] synthase I (EC 2.3.1.41), encoded by cluster_3521.
- lauroyl-[acp] + H2O -> laurate + acyl-carrier protein in the cytoplasm. Acetyl coenzyme A-acyl-carrier-protein transacylase (EC 3.1.2.14), encoded by cluster_243 or cluster_255.
- 3-hydroxylauroyl-[acp] <-> trans-dodec-2-enoyl-[acp] + H2O in the cytoplasm. Acetyl coenzyme A-acyl-carrier-protein transacylase (EC 2.3.1.-, 2.3.1.85, 2.3.1.86, 4.2.1.59, 4.2.1.61), encoded by cluster_243 or cluster_255.
- decanoyl-[acp] + malonyl-[acp] -> 3-oxolauroyl-[acp] + CO2 + acyl-carrier protein in the cytoplasm. 3-oxoacyl-[acyl-carrier-protein] synthase I (EC 2.3.1.41), encoded by cluster_3521.
- decanoyl-[acp] + H2O -> decanoate + acyl-carrier protein in the cytoplasm. Acetyl coenzyme A-acyl-carrier-protein transacylase (EC 3.1.2.14), encoded by cluster_243 or cluster_255.
- 3-hydroxydecanoyl-[acp] <-> trans-dec-2-enoyl-[acp] + H2O in the cytoplasm. Acetyl coenzyme A-acyl-carrier-protein transacylase (EC 2.3.1.-, 2.3.1.85, 2.3.1.86, 4.2.1.59, 4.2.1.60), encoded by cluster_243 or cluster_255.
- octanoyl-[acp] + malonyl-[acp] -> 3-oxodecanoyl-[acp] + CO2 + acyl-carrier protein in the cytoplasm. 3-oxoacyl-[acyl-carrier-protein] synthase I (EC 2.3.1.41), encoded by cluster_3521.
- octanoyl-[acp] + H2O -> octanoate + acyl-carrier protein in the cytoplasm. Acetyl coenzyme A-acyl-carrier-protein transacylase (EC 3.1.2.14), encoded by cluster_243 or cluster_255.
- 3-hydroxyoctanoyl-[acp] <-> trans-oct-2-enoyl-[acp] + H2O in the cytoplasm. Acetyl coenzyme A-acyl-carrier-protein transacylase (EC 2.3.1.-, 2.3.1.85, 2.3.1.86, 4.2.1.58, 4.2.1.59), encoded by cluster_243 or cluster_255.
- hexanoyl-[acp] + malonyl-[acp] -> 3-oxooctanoyl-[acp] + CO2 + acyl-carrier protein in the cytoplasm. 3-oxoacyl-[acyl-carrier-protein] synthase I (EC 2.3.1.41), encoded by cluster_3521.
- hexanoyl-[acp] + H2O -> hexanoate + acyl-carrier protein in the cytoplasm. Acetyl coenzyme A-acyl-carrier-protein transacylase (EC 3.1.2.14), encoded by cluster_243 or cluster_255.
- butyryl-[acp] + H2O -> butyrate + acyl-carrier protein in the cytoplasm. Acetyl coenzyme A-acyl-carrier-protein transacylase (EC 3.1.2.14), encoded by cluster_243 or cluster_255.
- 3-hydroxybutyryl-[acp] <-> trans-but-2-enoyl-[acp] + H2O in the cytoplasm. Acetyl coenzyme A-acyl-carrier-protein transacylase (EC 2.3.1.-, 2.3.1.85, 2.3.1.86, 4.2.1.58, 4.2.1.59), encoded by cluster_243 or cluster_255.
- 3-hydroxyhexanoyl-[acp] <-> trans-hex-2-enoyl-[acp] + H2O in the cytoplasm. Acetyl coenzyme A-acyl-carrier-protein transacylase (EC 2.3.1.-, 2.3.1.85, 2.3.1.86, 4.2.1.58, 4.2.1.59), encoded by cluster_243 or cluster_255.
- acetyl-CoA + carboxybiotin-carboxyl-carrier protein <-> holo-[carboxylase] + malonyl-CoA in the cytoplasm. Acetyl-CoA carboxylase (EC 6.4.1.2), encoded by cluster_190.
- ATP + holo-[carboxylase] + CO2 -> ADP + carboxybiotin-carboxyl-carrier protein + phosphate in the cytoplasm. Biotin carboxylase (EC 6.3.4.14), encoded by cluster_190.

Genes: cluster_243, cluster_255, cluster_190, cluster_6972, cluster_3521, cluster_14776, cluster_14925, cluster_11451, cluster_5502, cluster_1736, cluster_2323, cluster_306, cluster_4089, cluster_7459, cluster_4388, cluster_9010

Subsystem: Fatty acid biosynthesis